Protoheme biosynthesis in Catenovulum maritimum

Class: Porphyrin-containing compound metabolism. Proteins placed by automatic annotation (unreviewed entries).

Sub-pathway: protoheme from protoporphyrin-IX
Step 1 of 1: protoporphyrin ferrochelatase (EC 4.98.1.1); coproporphyrin ferrochelatase (EC 4.99.1.9). Genes: hemH (XM47_05885, A0A0J8GTN6)
  heme b + 2 H(+) = protoporphyrin IX + Fe(2+) [RHEA:22584]
  Fe-coproporphyrin III + 2 H(+) = coproporphyrin III + Fe(2+) [RHEA:49572]

Not placed at a step:
Other members. Genes: XM47_04490 (A0A0J8JNQ5)
